Siroheme biosynthesis in Natrialba chahannaoensis JCM 10990

Class: Porphyrin-containing compound metabolism. Proteins placed by automatic annotation (unreviewed entries).

Sub-pathway: sirohydrochlorin from precorrin-2
Step 1 of 1: precorrin-2 dehydrogenase (EC 1.3.1.76). Genes: C482_07441 (M0AV95)
  precorrin-2 + NAD(+) = sirohydrochlorin + NADH + 2 H(+) [RHEA:15613]
